Organism: Panicum hallii
Source: MapMan bin assignment (PLAZA 5.0)

Subgroup 1 (2):
Pahal.3G165200, Pahal.3G355400

Trans-long-chain prenyl (2):
Pahal.4G044700, Pahal.6G061500

MapMan bin: Coenzyme metabolism > prenylquinone biosynthesis > solanesyl diphosphate synthase activities
Identifier: 7.8.2
Parent bin: Coenzyme metabolism > prenylquinone biosynthesis
Child terms with annotated genes: Coenzyme metabolism > prenylquinone biosynthesis > solanesyl diphosphate synthase activities > solanesyl diphosphate synthase (SPS1/2) (2); Coenzyme metabolism > prenylquinone biosynthesis > solanesyl diphosphate synthase activities > trans-long-chain prenyl diphosphate synthase (PPPS) (2)
